L-glutamate degradation via mesaconate pathway in Thermosinus carboxydivorans Nor1

Class: Amino-acid degradation. Proteins placed by automatic annotation (unreviewed entries).

Sub-pathway: acetate and pyruvate from L-glutamate
Step 1 of 4: methylaspartate mutase (EC 5.4.99.1). Genes: glmS (TcarDRAFT_1174, A1HQG2), glmE (TcarDRAFT_1176, A1HQG4)
  (2S,3S)-3-methyl-L-aspartate = L-glutamate [RHEA:12857]
Step 2 of 4: methylaspartate ammonia-lyase (EC 4.3.1.2). Genes: TcarDRAFT_1177 (A1HQG5)
  (2S,3S)-3-methyl-L-aspartate = mesaconate + NH4(+) [RHEA:12829]
